One subsystem of EMBL GEMs Formosa agariphila KMM 3901 type strain KMM 3901, a genome-scale metabolic model of Formosa agariphila KMM 3901 type strain KMM 3901: 7 reactions and 7 genes.
The model file names no subsystems; reactions are grouped by the subsystem or pathway that their identifiers have in BiGG, VMH, KEGG or MetaCyc, so a group may be only a fragment of its pathway.

1. Alanine racemase, EC 5.1.1.1
   L-Alanine ⇌ D-Alanine  (cytosol)
   Genes: WP_038525988.1

2. L-alanine transaminase, EC 2.6.1.2
   2-Oxoglutarate + L-Alanine ⇌ L-Glutamate + Pyruvate  (cytosol)
   Genes: WP_038526806.1 or WP_038527176.1

3. Aspartate transaminase, EC 2.6.1.1
   2-Oxoglutarate + L-Aspartate ⇌ L-Glutamate + Oxaloacetate  (cytosol)
   Genes: WP_038526806.1 or WP_038527176.1 or WP_038533054.1

4. L-asparaginase, EC 3.5.1.38
   L-Asparagine + H2O → L-Aspartate + Ammonium  (periplasm)
   Genes: WP_038526335.1

5. L-asparaginase, EC 3.5.1.38
   L-Asparagine + H2O → L-Aspartate + Ammonium  (cytosol)
   Genes: WP_038526335.1

6. Asparagine synthase (glutamine-hydrolysing), EC 6.3.5.4
   L-Aspartate + ATP + L-Glutamine + H2O → AMP + L-Asparagine + L-Glutamate + H+ + Diphosphate  (cytosol)
   Genes: WP_038527486.1

7. L-aspartate oxidase, EC 1.4.3.2
   L-Aspartate + H2O + O2 → Hydrogen peroxide + Ammonium + Oxaloacetate  (cytosol)
   Genes: WP_038527691.1

Subsystem: Alanine and Aspartate Metabolism